Cofactor and Prosthetic Group Biosynthesis in Planktomarina temperata RCA23
Subsystem of EMBL GEMs Planktomarina temperata RCA23, a genome-scale metabolic model of Planktomarina temperata RCA23. It holds 112 reactions and 96 genes.
The model file names no subsystems; reactions are grouped by the subsystem or pathway that their identifiers have in BiGG, VMH, KEGG or MetaCyc, so a group may be only a fragment of its pathway.

reaction | equation | compartment | EC | gene rule | PMID
ADCL: 4-aminobenzoate synthase | 4-amino-4-deoxychorismate => 4-Aminobenzoate + H+ + Pyruvate | cytosol | 4.1.3.38 | WP_044050070.1 | -
DHPS2: Dihydropteroate synthase | 4-Aminobenzoate + 6-hydroxymethyl-dihydropterin pyrophosphate => Dihydropteroate + Diphosphate | cytosol | 2.5.1.15 | WP_044048694.1 | -
DHFS: Dihydrofolate synthase | ATP + Dihydropteroate + L-Glutamate => ADP + 7,8-Dihydrofolate + H+ + Phosphate | cytosol | 6.3.2.17 | WP_044048694.1 or WP_044048766.1 | -
DHFR: Dihydrofolate reductase | 7,8-Dihydrofolate + H+ + NADPH <=> NADP+ + 5,6,7,8-Tetrahydrofolate | cytosol | 1.5.1.3 | - | -
DXPS: 1-deoxy-D-xylulose 5-phosphate synthase | Glyceraldehyde 3-phosphate + H+ + Pyruvate => CO2 + 1-deoxy-D-xylulose 5-phosphate | cytosol | 2.2.1.7 | WP_044051199.1 | -
DXPRIi: 1-deoxy-D-xylulose reductoisomerase | 1-deoxy-D-xylulose 5-phosphate + H+ + NADPH => 2-C-methyl-D-erythritol 4-phosphate + NADP+ | cytosol | 1.1.1.267 | WP_044049831.1 | -
MEPCT: 2-C-methyl-D-erythritol 4-phosphate cytidylyltransferase | 2-C-methyl-D-erythritol 4-phosphate + CTP + H+ => 4-(cytidine 5'-diphospho)-2-C-methyl-D-erythritol + Diphosphate | cytosol | 2.7.7.60 | WP_044049875.1 | -
CDPMEK: 4-(cytidine 5'-diphospho)-2-C-methyl-D-erythritol kinase | 4-(cytidine 5'-diphospho)-2-C-methyl-D-erythritol + ATP => 2-phospho-4-(cytidine 5'-diphospho)-2-C-methyl-D-erythritol + ADP + H+ | cytosol | 2.7.1.148 | WP_044049016.1 | -
MECDPS: 2-C-methyl-D-erythritol 2,4-cyclodiphosphate synthase | 2-phospho-4-(cytidine 5'-diphospho)-2-C-methyl-D-erythritol => 2-C-methyl-D-erythritol 2,4-cyclodiphosphate + CMP | cytosol | 4.6.1.12 | WP_044049875.1 | -
MECDPDH2: 2C-methyl-D-erythritol 2,4 cyclodiphosphate dehydratase | 2-C-methyl-D-erythritol 2,4-cyclodiphosphate + NADH => 1-hydroxy-2-methyl-2-(E)-butenyl 4-diphosphate + H2O + NAD+ | cytosol | - | WP_044049771.1 | -
DMPPS: 1-hydroxy-2-methyl-2-(E)-butenyl 4-diphosphate reductase (dmpp) | H+ + 1-hydroxy-2-methyl-2-(E)-butenyl 4-diphosphate + NADH => Dimethylallyl diphosphate + H2O + NAD+ | cytosol | 1.17.1.2 | WP_044050231.1 or ispH | -
DMATT: Dimethylallyltranstransferase | Dimethylallyl diphosphate + Isopentenyl diphosphate => Geranyl diphosphate + Diphosphate | cytosol | 2.5.1.1 | WP_044049017.1 or QST88_RS02310 or WP_081871006.1 | -
GRTT: Geranyltranstransferase | Geranyl diphosphate + Isopentenyl diphosphate => Farnesyl diphosphate + Diphosphate | cytosol | 2.5.1.10 | WP_044049017.1 or crtB or QST88_RS02310 or WP_081871006.1 | -
HEMEOS: Heme O synthase | Farnesyl diphosphate + H2O + Protoheme => Heme O + Diphosphate | cytosol | 2.5.1.- | WP_044051473.1 | -
OCTDPS: Octaprenyl pyrophosphate synthase | Farnesyl diphosphate + 5 Isopentenyl diphosphate => All-trans-Octaprenyl diphosphate + 5 Diphosphate | cytosol | 2.5.1.90 | WP_044049017.1 | -
DHNAOT: 1,4-dihydroxy-2-naphthoate octaprenyltransferase | 1,4-Dihydroxy-2-naphthoate + All-trans-Octaprenyl diphosphate => 2-Demethylmenaquinone 8 + CO2 + H+ + Diphosphate | cytosol | - | - | -
AMMQT8_2: S-adenosylmethione:2-demethylmenaquinone methyltransferase | 2-Demethylmenaquinone 8 + S-Adenosyl-L-methionine => S-Adenosyl-L-homocysteine + H+ + Menaquinone 8 | cytosol | - | WP_044051127.1 or WP_052377166.1 | -
UDCPDPS: Undecaprenyl diphosphate synthase | Farnesyl diphosphate + 8 Isopentenyl diphosphate => 8 Diphosphate + Undecaprenyl diphosphate | cytosol | 2.5.1, 2.5.1.31, 2.5.1. | uppS | -
IPDDI: Isopentenyl-diphosphate D-isomerase | Isopentenyl diphosphate <=> Dimethylallyl diphosphate | cytosol | 5.3.3.2 | WP_044048400.1 or WP_044051011.1 | -
IPDPS: 1-hydroxy-2-methyl-2-(E)-butenyl 4-diphosphate reductase (ipdp) | H+ + 1-hydroxy-2-methyl-2-(E)-butenyl 4-diphosphate + NADH => H2O + Isopentenyl diphosphate + NAD+ | cytosol | 1.17.1.2 | WP_044050231.1 or ispH | -
PDX5PS: Pyridoxine 5'-phosphate synthase | 1-deoxy-D-xylulose 5-phosphate + NAD+ + O-Phospho-4-hydroxy-L-threonine => CO2 + H+ + 2 H2O + NADH + Pyridoxine 5'-phosphate + Phosphate | cytosol | - | QST88_RS08115 and WP_044051440.1 | -
PDX5POi: Pyridoxine 5'-phosphate oxidase | O2 + Pyridoxine 5'-phosphate => Hydrogen peroxide + Pyridoxal 5'-phosphate | cytosol | 1.4.3.5 | pdxH | -
ALATA_D2: D-alanine transaminase | D-Alanine + Pyridoxal 5'-phosphate => Pyridoxamine 5'-phosphate + Pyruvate | cytosol | - | glyA | -
HYPOE: Hypothetical enyme | H2O + Pyridoxamine 5'-phosphate => Phosphate + Pyridoxamine | cytosol | 3.1.3.74 | - | -
PYAM5PO: Pyridoxamine 5'-phosphate oxidase | H2O + O2 + Pyridoxamine 5'-phosphate => Hydrogen peroxide + Ammonium + Pyridoxal 5'-phosphate | cytosol | 1.4.3.5 | pdxH | -
ALATA_L2: Alanine transaminase | L-Alanine + Pyridoxal 5'-phosphate => Pyridoxamine 5'-phosphate + Pyruvate | cytosol | - | glyA | -
ASP1DC: Aspartate 1-decarboxylase | L-Aspartate + H+ => Beta-Alanine + CO2 | cytosol | 4.1.1.15 | WP_044050275.1 | -
PANTS: Pantothenate synthase | Beta-Alanine + ATP + (R)-Pantoate => AMP + H+ + (R)-Pantothenate + Diphosphate | cytosol | 6.3.2.1 | WP_044050335.1 | -
PNTK: Pantothenate kinase | ATP + (R)-Pantothenate => D-4'-Phosphopantothenate + ADP + H+ | cytosol | 2.7.1.33 | WP_044049706.1 or QST88_RS06715 | -
BTS3r: Biotin synthase | Dethiobiotin + 2 Sulfur <=> Biotin + Hydrogen sulfide | cytosol | 2.8.1.6 | - | -
CPMPS: Cyclic pyranopterin monophosphate synthase | GTP + H2O => Cyclic pyranopterin monophosphate + Diphosphate | cytosol | 4.1.99.18 | WP_044049458.1 and moaC | -
MPTS: Molybdopterin synthase | Cyclic pyranopterin monophosphate + Cu2+ + 2 MoaD Protein with thiocarboxylate => 5 H+ + 2 MoaD Protein with carboxylate + Molybdopterin | cytosol | - | (WP_044050477.1 and WP_044050478.1) or (WP_044050477.1 and moaD) | -
MPTSS: Molybdopterin synthase sulfurylase | ATP + H+ + MoaD Protein with carboxylate => MoaD Protein with bound AMP + Diphosphate | cytosol | - | - | -
MOADSUx: MoaD sulfuration (nadh, assumed) | IscS with bound sulfur + MoaD Protein with bound AMP + NADH => AMP + IscS sulfur acceptor protein + MoaD Protein with thiocarboxylate + NAD+ | cytosol | - | - | -
ICYSDS: ISC Cysteine desulfuration | L-Cysteine + IscS sulfur acceptor protein => L-Alanine + IscS with bound sulfur | cytosol | - | WP_044049922.1 | -
MPTAT: Molybdopterin adenylyltransferase | ATP + H+ + Molybdopterin => Adenylated molybdopterin + Diphosphate | cytosol | 2.7.7.75 | WP_044048994.1 | -
BMOCOS: Bis-molybdenum cofactor synthase | Molybdenum cofactor + Adenylated molybdopterin => AMP + Bis-molybdenum cofactor + Cu2+ | cytosol | - | WP_044049805.1 or WP_044050474.1 | -
BMOGDS1: Bis-molybdopterin guanine dinucleotide synthase (single GDP) | Bis-molybdenum cofactor + GTP + H+ => Bis-molybdopterin mono-guanine dinucleotide + Diphosphate | cytosol | - | WP_044049006.1 or mobB or WP_044050476.1 or (WP_044049006.1 and mobB) | -
BMOGDS2: Bis-molybdopterin guanine dinucleotide synthase | Bis-molybdopterin mono-guanine dinucleotide + GTP + H+ => Bis-molybdopterin guanine dinucleotide + Diphosphate | cytosol | - | WP_044049006.1 or mobB or WP_044050476.1 or (WP_044049006.1 and mobB) | -
MOCOS: Molybdenum cofactor synthase | 2 H+ + Molybdate + Adenylated molybdopterin => AMP + Cu2+ + H2O + Molybdenum cofactor | cytosol | - | WP_044049805.1 or WP_044050474.1 | -
DB4PS: 3,4-Dihydroxy-2-butanone-4-phosphate synthase | D-Ribulose 5-phosphate => 3,4-dihydroxy-2-butanone 4-phosphate + Formate + H+ | cytosol | 4.1.99.12 | WP_044050362.1 or WP_044050975.1 | -
RBFSa: Riboflavin synthase | 4-(1-D-Ribitylamino)-5-aminouracil + 3,4-dihydroxy-2-butanone 4-phosphate => 6,7-Dimethyl-8-(1-D-ribityl)lumazine + 2 H2O + Phosphate | cytosol | 2.5.1.78 | - | -
RBFSb: Riboflavin synthase | 2 6,7-Dimethyl-8-(1-D-ribityl)lumazine => 4-(1-D-Ribitylamino)-5-aminouracil + Riboflavin | cytosol | 2.5.1.9 | QST88_RS06750 or QST88_RS06740 | -
RBFK: Riboflavin kinase | ATP + Riboflavin => ADP + FMN + H+ | cytosol | 2.7.1.26 | QST88_RS05765 or WP_044050912.1 | -
FMNAT: FMN adenylyltransferase | ATP + FMN + H+ => FAD + Diphosphate | cytosol | 2.7.7.2 | QST88_RS05765 | -
FMNRx: FMN reductase | FMN + H+ + NADH => Reduced FMN + NAD+ | cytosol | 1.5.1.42 | QST88_RS05815 | -
E4PD: Erythrose 4-phosphate dehydrogenase | D-Erythrose 4-phosphate + H2O + NAD+ <=> 4-Phospho-D-erythronate + 2 H+ + NADH | cytosol | 1.2.1.72 | gap or WP_044051187.1 | -
PERD: Erythronate 4-phosphate (4per) dehydrogenase | 4-Phospho-D-erythronate + NAD+ <=> H+ + NADH + 2-Oxo-3-hydroxy-4-phosphobutanoate | cytosol | 1.1.1.290 | - | -
OHPBAT: O-Phospho-4-hydroxy-L-threonine:2-oxoglutarate aminotransferase | L-Glutamate + 2-Oxo-3-hydroxy-4-phosphobutanoate <=> 2-Oxoglutarate + O-Phospho-4-hydroxy-L-threonine | cytosol | 2.6.1.52 | - | -
4HTHRS: 4-Hydroxy-L-threonine synthase | H2O + O-Phospho-4-hydroxy-L-threonine => 4-Hydroxy-L-threonine + Phosphate | cytosol | 4.2.3.1 | WP_044050178.1 | -
4HTHRK: 4-Hydroxy-L-threonine kinase | 4-Hydroxy-L-threonine + ATP => ADP + H+ + O-Phospho-4-hydroxy-L-threonine | cytosol | 2.7.1 | - | -
GDPDPK: GDP diphosphokinase | ATP + GDP => AMP + H+ + Guanosine 3',5'-bis(diphosphate) | cytosol | 2.7.6.5 | WP_052377187.1 | -
PPGPPDP: Guanosine-3',5'-bis(diphosphate) 3'-diphosphatase | H2O + Guanosine 3',5'-bis(diphosphate) => GDP + Diphosphate | cytosol | 3.1.7.2 | WP_052377187.1 | -
GLUCYS: Gamma-glutamylcysteine synthetase | ATP + L-Cysteine + L-Glutamate => ADP + Gamma-L-Glutamyl-L-cysteine + H+ + Phosphate | cytosol | 6.3.2.2 | - | -
GTHS: Glutathione synthetase | ATP + Gamma-L-Glutamyl-L-cysteine + Glycine => ADP + Reduced glutathione + H+ + Phosphate | cytosol | 6.3.2.3 | WP_044050359.1 | -
FALGTHLs: Formaldehyde glutathione ligase (spontaneous) | Formaldehyde + Reduced glutathione <=> Hydroxymethylglutathione | cytosol | 4.4.1.22 | none (spontaneous) | -
FALDH2: Formaldehyde dehydrogenase | Hydroxymethylglutathione + NAD+ <=> S-Formylglutathione + H+ + NADH | cytosol | 1.1.1, 1.1.1.284 | QST88_RS06285 | -
SFGTHi: S-Formylglutathione hydralase | S-Formylglutathione + H2O => Formate + Reduced glutathione + H+ | cytosol | 3.1.2.12 | WP_044048913.1 | -
GTHOr: Glutathione oxidoreductase | Oxidized glutathione + H+ + NADPH <=> 2 Reduced glutathione + NADP+ | cytosol | 1.8.1.7 | WP_044050847.1 | -
GTPCI: GTP cyclohydrolase I | GTP + H2O => 2-Amino-4-hydroxy-6-(erythro-1,2,3-trihydroxypropyl)dihydropteridine triphosphate + Formate + H+ | cytosol | 3.5.4.16 | WP_052377205.1 | -
DNTPPA: Dihydroneopterin triphosphate pyrophosphatase | 2-Amino-4-hydroxy-6-(erythro-1,2,3-trihydroxypropyl)dihydropteridine triphosphate + H2O => Dihydroneopterin monophosphate + H+ + Diphosphate | cytosol | 3.6.1.67 | WP_044048395.1 or QST88_RS05205 or WP_044050419.1 or WP_044051116.1 | -
DNMPPA: Dihydroneopterin monophosphate dephosphorylase | Dihydroneopterin monophosphate + H2O => Dihydroneopterin + Phosphate | cytosol | 3.6.1.- | WP_044048395.1 or QST88_RS05205 or WP_044050419.1 | -
DHNPA2r: Dihydroneopterin aldolase reversible | Dihydroneopterin <=> 6-hydroxymethyl dihydropterin + Glycolaldehyde | cytosol | 4.1.2.25 | fsa | -
HPPK2: 6-hydroxymethyl-dihydropterin pyrophosphokinase | 6-hydroxymethyl dihydropterin + ATP => 6-hydroxymethyl-dihydropterin pyrophosphate + AMP + H+ | cytosol | 2.7.6.3 | - | -
GTPCII2: GTP cyclohydrolase II (25drapp) | GTP + 3 H2O => 2,5-Diamino-6-(ribosylamino)-4-(3H)-pyrimidinone 5'-phosphate + Formate + 2 H+ + Diphosphate | cytosol | 3.5.4.25 | WP_044050362.1 or WP_044050975.1 | -
DHPPDA2: Diaminohydroxyphosphoribosylaminopryrimidine deaminase (25drapp) | 2,5-Diamino-6-(ribosylamino)-4-(3H)-pyrimidinone 5'-phosphate + H+ + H2O => 5-Amino-6-(5'-phosphoribosylamino)uracil + Ammonium | cytosol | 3.5.4.26 | WP_044051507.1 | -
APRAUR: 5-amino-6-(5-phosphoribosylamino)uracil reductase | 5-Amino-6-(5'-phosphoribosylamino)uracil + H+ + NADPH => 5-Amino-6-(5'-phosphoribitylamino)uracil + NADP+ | cytosol | 1.1.1.193 | WP_044051507.1 | -
PMDPHT: Pyrimidine phosphatase | 5-Amino-6-(5'-phosphoribitylamino)uracil + H2O => 4-(1-D-Ribitylamino)-5-aminouracil + Phosphate | cytosol | 3.1.3.- | - | -
GTPDPK: GTP diphosphokinase | ATP + GTP => AMP + Guanosine 3'-diphosphate 5'-triphosphate + H+ | cytosol | 2.7.6.5 | WP_052377187.1 | -
GDPTPDP: Guanosine 3'-diphosphate 5'-triphosphate 3'-diphosphatase | Guanosine 3'-diphosphate 5'-triphosphate + H2O => GTP + Diphosphate | cytosol | 3.1.7.2 | WP_052377187.1 | -
ICHORS: Isochorismate synthase | Chorismate <=> Isochorismate | cytosol | 5.4.4.2 | - | -
LIPOCT: Lipoyl(octanoyl) transferase | H+ + Octanoyl-ACP (n-C8:0ACP) => Acyl carrier protein + Octanoate (protein bound) | cytosol | - | WP_044048705.1 | -
LIPOS: Lipoate synthase | [4Fe-4S] iron-sulfur cluster + 2 S-Adenosyl-L-methionine + H+ + NAD+ + Octanoate (protein bound) => [2Fe-2S] iron-sulfur cluster + 2 5'-Deoxyadenosine + 2 Fe2+ + Lipoate (protein bound) + 2 L-Methionine + NADH | cytosol | - | lipA | -
BTS5: Biotin synthase | [2Fe-2S] iron-sulfur cluster + S-Adenosyl-L-methionine + Dethiobiotin => [2Fe-1S] desulfurated iron-sulfur cluster + Biotin + 5'-Deoxyadenosine + H+ + L-Methionine | cytosol | - | - | -
S2FE2SR: SUF [2Fe-2S] regeneration | [2Fe-1S] desulfurated iron-sulfur cluster + ATP + H2O + SufBCD scaffold complex + SufSE with bound sulfur => ADP + 5 H+ + Phosphate + SufBCD with bound [2Fe-2S] cluster + SufSE sulfur acceptor complex | cytosol | - | QST88_RS04055 and WP_044049916.1 and WP_044049919.1 and WP_044049920.1 and sufB | -
S2FE2SS2: SUF [2Fe-2S] Synthesis II | ATP + FADH2 + 2 Fe2+ + H2O + SufBCD with bound [2Fe-2S] cluster + 2 SufSE with bound sulfur => ADP + FAD + 7 H+ + Phosphate + SufBCD with two bound [2Fe-2S] clusters + 2 SufSE sulfur acceptor complex | cytosol | - | - | -
S4FE4SR: SUF [4Fe-4S] Reduction | FADH2 + 2 H+ + SufBCD with two bound [2Fe-2S] clusters => FAD + SufBCD with bound [4Fe-4S] cluster | cytosol | - | WP_044049919.1 and WP_044049920.1 and sufB | -
S4FE4ST: SUF [4Fe-4S] Transfer | 4 H+ + SufBCD with bound [4Fe-4S] cluster => [4Fe-4S] iron-sulfur cluster + SufBCD scaffold complex | cytosol | - | QST88_RS05295 and WP_044049919.1 and WP_044049920.1 and sufB | -
SCYSDS: SUF Cysteine desulfuration | L-Cysteine + SufSE sulfur acceptor complex => L-Alanine + SufSE with bound sulfur | cytosol | - | QST88_RS04055 and WP_044049916.1 | -
S2FE2ST: SUF [2Fe-2S] Transfer | 4 H+ + SufBCD with bound [2Fe-2S] cluster => [2Fe-2S] iron-sulfur cluster + SufBCD scaffold complex | cytosol | - | QST88_RS05295 and WP_044049919.1 and WP_044049920.1 and sufB | -
5DOAN: 5'-deoxyadenosine nuclosidase | 5'-Deoxyadenosine + H2O => 5'-deoxyribose + Adenine | cytosol | - | - | -
FCLT: Ferrochelatase | Fe2+ + Protoporphyrin => 2 H+ + Protoheme | cytosol | 4.99.1.1 | WP_044051665.1 | -
SHCHF: Sirohydrochlorin ferrochelatase | Fe2+ + Sirohydrochlorin => 3 H+ + Siroheme | cytosol | 4.99.1.4 | WP_044049767.1 | -
MOHMT: 3-methyl-2-oxobutanoate hydroxymethyltransferase | 3-Methyl-2-oxobutanoate + H2O + 5,10-Methylenetetrahydrofolate => 2-Dehydropantoate + 5,6,7,8-Tetrahydrofolate | cytosol | 2.1.2.11 | panB or WP_044050808.1 | -
DPR: 2-dehydropantoate 2-reductase | 2-Dehydropantoate + H+ + NADPH => NADP+ + (R)-Pantoate | cytosol | 1.1.1.169 | WP_044048695.1 | -
NADDP: NAD diphosphatase | H2O + NAD+ => AMP + 2 H+ + NMN | cytosol | 3.6.1.9 | WP_044049079.1 or WP_044049840.1 | -
NADK: NAD kinase | ATP + NAD+ => ADP + H+ + NADP+ | cytosol | 2.7.1.23 | QST88_RS09145 | -
NADS1: NAD synthase (nh3) | ATP + Deamino-NAD+ + Ammonium => AMP + H+ + NAD+ + Diphosphate | cytosol | 6.3.1.5 | WP_044050640.1 | -
NNAM: Nicotinamidase | H2O + Nicotinamide => Nicotinate + Ammonium | cytosol | 3.5.1.19 | WP_044048384.1 | -
NAMNPP: Nicotinic acid mononucleotide pyrophosphorylase | ATP + H2O + Nicotinate + 5-Phospho-alpha-D-ribose 1-diphosphate => ADP + Nicotinate D-ribonucleotide + Phosphate + Diphosphate | cytosol | 6.3.4.21 | WP_044048385.1 | -
PPCDC: Phosphopantothenoylcysteine decarboxylase | N-((R)-4-Phosphopantothenoyl)-L-cysteine + H+ => CO2 + Pantetheine 4'-phosphate | cytosol | 4.1.1.36 | WP_044050339.1 | -
PTPATi: Pantetheine-phosphate adenylyltransferase | ATP + H+ + Pantetheine 4'-phosphate => Dephospho-CoA + Diphosphate | cytosol | 2.7.7.3 | coaD | -
DPCOAK: Dephospho-CoA kinase | ATP + Dephospho-CoA => ADP + CoA + H+ | cytosol | 2.7.1.24 | WP_044051074.1 | -
PYDXK: Pyridoxal kinase | ATP + Pyridoxal => ADP + H+ + Pyridoxal 5'-phosphate | cytosol | 2.7.1.35 | - | -
SUCBZS: O-succinylbenzoate-CoA synthase | 2-Succinyl-6-hydroxy-2,4-cyclohexadiene-1-carboxylate => H2O + O-Succinylbenzoate | cytosol | 4.2.1.113 | WP_044050804.1 | -
SUCBZL: O-succinylbenzoate-CoA ligase | ATP + CoA + O-Succinylbenzoate => AMP + Diphosphate + O-Succinylbenzoyl-CoA | cytosol | 6.2.1.26 | WP_044050905.1 | -
DHNCOAS: 1,4-dihydroxy-2-napthoyl-CoA synthase | H+ + O-Succinylbenzoyl-CoA => 1,4-dihydroxy-2-napthoyl-CoA + H2O | cytosol | - | - | -
DHNCOAT: 1,4-dihydroxy-2-napthoyl-CoA thioesterase | 1,4-dihydroxy-2-napthoyl-CoA + H2O => CoA + 1,4-Dihydroxy-2-naphthoate + H+ | cytosol | - | ybgC | -
TMK: Thiamine kinase | ATP + Thiamin => ADP + H+ + Thiamin monophosphate | cytosol | 2.7.1.89 | - | -
TMPK: Thiamine-phosphate kinase | ATP + Thiamin monophosphate => ADP + Thiamine diphosphate | cytosol | 2.7.4.16 | - | -
CPPPGO: Coproporphyrinogen oxidase (O2 required) | Coproporphyrinogen III + 2 H+ + O2 => 2 CO2 + 2 H2O + Protoporphyrinogen IX | cytosol | 1.3.3.3 | hemF | -
PPPGO: Protoporphyrinogen oxidase (aerobic) | 1.5 O2 + Protoporphyrinogen IX => 3 H2O + Protoporphyrin | cytosol | 1.3.3.4 | WP_044050051.1 or hemJ | -
CPPPGO2: Oxygen Independent coproporphyrinogen-III oxidase | 2 S-Adenosyl-L-methionine + Coproporphyrinogen III => 2 CO2 + 2 5'-Deoxyadenosine + 2 L-Methionine + Protoporphyrinogen IX | cytosol | 1.3.99.22 | WP_044051082.1 | -
G1SAT: Glutamate-1-semialdehyde aminotransferase | L-Glutamate 1-semialdehyde <=> 5-Amino-4-oxopentanoate | cytosol | 5.4.3.8 | - | -
PPBNGS: Porphobilinogen synthase | 2 5-Amino-4-oxopentanoate => H+ + 2 H2O + Porphobilinogen | cytosol | 4.2.1.24 | WP_044049886.1 | -
HMBS: Hydroxymethylbilane synthase | H2O + 4 Porphobilinogen => Hydroxymethylbilane + 4 Ammonium | cytosol | 4.3.1.8 | - | -
UPP3S: Uroporphyrinogen-III synthase | Hydroxymethylbilane => H2O + Uroporphyrinogen III | cytosol | 4.2.1.75 | cobA | -
UPP3MT: Uroporphyrinogen methyltransferase | 2 S-Adenosyl-L-methionine + Uroporphyrinogen III => 2 S-Adenosyl-L-homocysteine + Dihydrosirohydrochlorin + H+ | cytosol | 2.1.1.107 | WP_044049767.1 or cobA | -
SHCHD2: Sirohydrochlorin dehydrogenase (NAD) | Dihydrosirohydrochlorin + NAD+ => H+ + NADH + Sirohydrochlorin | cytosol | 1.3.1.76 | WP_044049767.1 | -
UPPDC1: Uroporphyrinogen decarboxylase (uroporphyrinogen III) | 4 H+ + Uroporphyrinogen III => 4 CO2 + Coproporphyrinogen III | cytosol | 4.1.1.37 | WP_044051016.1 | -
GLUTRR: Glutamyl-tRNA reductase | L-Glutamyl-tRNA(Glu) + H+ + NADPH => L-Glutamate 1-semialdehyde + NADP+ + TRNA (Glu) | cytosol | 1.2.1.70 | - | -
GLUTRS: Glutamyl-tRNA synthetase | ATP + L-Glutamate + TRNA (Glu) => AMP + L-Glutamyl-tRNA(Glu) + Diphosphate | cytosol | 6.1.1.24 | WP_044050639.1 or WP_044051391.1 | -